AGORA2 Hafnia alvei ERR2221402: Propanoate metabolism
Organism: Hafnia alvei ERR2221402
6 reactions and 16 genes.
Reactions are grouped by the subsystem they have in other AGORA2 strains.

1. S Propane 1 2 diol dehydratase, EC 4.2.1.28
   (S)-propane-1,2-diol → H2O + Propanal  (cytoplasm)
   Genes: ERR2221402.contigs.RAST.CDS.4132 or ERR2221402.contigs.RAST.CDS.4130 or ERR2221402.contigs.RAST.CDS.4131

2. Acetoacetyl Coenzyme A:Acetate Coa-Transferase, EC 6.2.1.16
   Acetoacetate + ATP + CoA → Acetoacetyl-CoA + AMP + Diphosphate  (cytoplasm)
   Genes: unknown gene and (ERR2221402.contigs.RAST.CDS.877 or ERR2221402.contigs.RAST.CDS.1060 or ERR2221402.contigs.RAST.CDS.4229)

3. 2-Oxobutanoate formate lyase, EC 2.3.1.54
   2-Oxobutanoate + CoA → Formate + Propanoyl-CoA  (cytoplasm)
   Genes: ERR2221402.contigs.RAST.CDS.3424 or ERR2221402.contigs.RAST.CDS.2376 or ERR2221402.contigs.RAST.CDS.470 or ERR2221402.contigs.RAST.CDS.1932 or ERR2221402.contigs.RAST.CDS.2637

4. Phosphate acetyltransferase, EC 2.3.1.8
   phosphate + Propanoyl-CoA → CoA + Propanoyl phosphate  (cytoplasm)
   Genes: ERR2221402.contigs.RAST.CDS.1673

5. Propionate kinase, EC 2.7.2.1
   ADP + Propanoyl phosphate ⇌ ATP + Propionate  (cytoplasm)
   Genes: ERR2221402.contigs.RAST.CDS.1672 or ERR2221402.contigs.RAST.CDS.2638 or ERR2221402.contigs.RAST.CDS.4115

6. Acetate Coenzyme A Ligase (ADP-Forming), EC 6.2.1.13
   ATP + CoA + Propionate → ADP + phosphate + Propanoyl-CoA  (cytoplasm)
   Genes: ERR2221402.contigs.RAST.CDS.1186 and unknown gene